Gut microbiome atlas model msp_1204: One carbon pool by folate
Organism: [Bacilli] bacterium Phil2 (metagenomic species pangenome msp_1204)
8 reactions.
The model file names no subsystems; reactions are grouped by the subsystem or pathway that their identifiers have in BiGG, VMH, KEGG or MetaCyc, so a group may be only a fragment of its pathway.

1. 5,10-methylenetetrahydrofolate:NADP+ oxidoreductase, EC 1.5.1.5
   NADP + 5-10-Methylenetetrahydrofolate <-> NADPH + 5-10-Methenyltetrahydrofolate  (cytosol)

2. 5,10-Methenyltetrahydrofolate 5-hydrolase(decyclizing), EC 3.5.4.9, 6.3.4.3
   H2O + 5-10-Methenyltetrahydrofolate <-> H+ + 10-Formyltetrahydrofolate  (cytosol)

3. 10-Formyltetrahydrofolate:L-methionyl-tRNA N-formyltransferase, EC 2.1.2.9
   10-Formyltetrahydrofolate + L-Methionyl-tRNA -> H+ + Tetrahydrofolate + N-Formylmethionyl-tRNA  (cytosol)

4. Formate:tetrahydrofolate ligase (ADP-forming), EC 3.5.4.9, 6.3.4.3
   ATP + Formate + Tetrahydrofolate -> ADP + Phosphate + 10-Formyltetrahydrofolate  (cytosol)

5. 5,6,7,8-Tetrahydrofolate:NAD+ oxidoreductase, EC 1.5.1.3
   2 NAD + Tetrahydrofolate <-> 2 NADH + 2 H+ + Folate  (cytosol)

6. rxn03005, EC 2.1.2.2
   H2O + 5-10-Methenyltetrahydrofolate + GAR -> 2 H+ + Tetrahydrofolate + N-Formyl-GAR  (cytosol)

7. 5-Formyltetrahydrofolate cyclo-ligase (ADP-forming), EC 6.3.3.2
   ATP + 5-Formyltetrahydrofolate -> ADP + Phosphate + 5-10-Methenyltetrahydrofolate  (cytosol)

8. 5-methyltetrahydrofolate:NAD+ oxidoreductase, EC 1.5.1.20
   NADH + H+ + 5-10-Methylenetetrahydrofolate -> NAD + 5-Methyltetrahydrofolate  (cytosol)